Organism: Trochodendron aralioides
Source: MapMan bin assignment (PLAZA 5.0)

Genes assigned to this bin (2):
- TAR623G0321
- TAR623G1063

MapMan bin: Protein biosynthesis > mRNA quality control > NGD No-Go Decay > Ribosome-associated Quality Control (RQC) complex > E3 ubiquitin ligase component LTN1
Identifier: 17.3.3.2.1
Parent bin: Protein biosynthesis > mRNA quality control > NGD No-Go Decay > Ribosome-associated Quality Control (RQC) complex
